One subsystem of EMBL GEMs Luteipulveratus halotolerans C296001, a genome-scale metabolic model of Luteipulveratus halotolerans C296001: 4 reactions and 5 genes.
The model file names no subsystems; reactions are grouped by the subsystem or pathway that their identifiers have in BiGG, VMH, KEGG or MetaCyc, so a group may be only a fragment of its pathway.

- 2-Oxoglutarate + CoA + H+ + Oxidized ferredoxin => CO2 + Succinyl-CoA + Reduced ferredoxin in the cytosol. 2-oxoglutarate synthase (rev) (EC 1.2.7.3), no gene assigned.
- ATP + Bicarbonate + Pyruvate => ADP + H+ + Oxaloacetate + Phosphate in the cytosol. Pyruvate carboxylase (EC 6.4.1.1), encoded by WP_050669315.1 or WP_050670067.1 or WP_082221098.1.
- NAD+ + Dihydrolipoamide => H+ + NADH + Lipoamide in the cytosol. Pyruvate dehydrogenase (dihydrolipoamide dehydrogenase) reversible (EC 1.8.1.4), encoded by WP_050669721.1 or WP_050672045.1.
- 2-Oxoglutarate + H+ + Lipoamide <=> CO2 + S Succinyldihydrolipoamide in the cytosol. Oxoglutarate dehydrogenase (lipoamide) (EC 1.2.4.2), no gene assigned.

Subsystem: TCA cycle